# Dyskinesia with Orofacial Involvement, Autosomal Recessive

Organism: Mus musculus
Source: Rat Genome Database disease ontology annotations
Evidence codes: ISO sequence orthology

This disease is characterized by the onset of abnormal involuntary movements, mainly affecting the limbs and causing walking difficulties, in the first decade.

Genes annotated directly (1):
- Adcy5 (adenylate cyclase 5): ISO from OMIM; ISO from ClinVar PMID:25741868

Identifier: DOID:9002949
Synonyms: Autosomal recessive dyskinesia with orofacial involvement; DSKOR
Parent terms: is a Dyskinesia with Orofacial Involvement
